Gluconeogenesis in Volvox africanus

Class: Carbohydrate biosynthesis. Proteins placed by automatic annotation (unreviewed entries).

Member: biotin carboxylase (EC 6.3.4.14). Genes: Vafri_10036 (A0A8J4EZG3)
  N(6)-biotinyl-L-lysyl-[protein] + hydrogencarbonate + ATP = N(6)-carboxybiotinyl-L-lysyl-[protein] + ADP + phosphate + H(+) [RHEA:13501]
Member: phosphoenolpyruvate carboxykinase (ATP) (EC 4.1.1.49). Genes: Vafri_16441 (A0A8J4BIA7)
  oxaloacetate + ATP = phosphoenolpyruvate + ADP + CO2 [RHEA:18617]
